Disease: NEURODEVELOPMENTAL DISORDER WITH OR WITHOUT VARIABLE MOVEMENT OR BEHAVIORAL ABNORMALITIES
Species: Mus musculus
Database: Rat Genome Database disease ontology annotations
Description: This disease is an autosomal dominant disorder characterized by mildly to severely impaired intellectual development and, in some patients, movement abnormalities consisting of tremors, cerebellar ataxia, or extrapyramidal symptoms.
Identifier: DOID:9007317
Synonyms: NEDMAB
Parent terms: is a Neurodevelopmental Disorders; is a Motor Disorders
Evidence codes: ISO sequence orthology

Genes annotated directly (1):
- Kcnn2 (potassium intermediate/small conductance calcium-activated channel, subfamily N, member 2): ISO from OMIM; ISO from ClinVar PMID:16002581
